MapMan bin: Protein homeostasis > ubiquitin-proteasome system > ubiquitin-fold protein conjugation > ubiquitin conjugation (ubiquitylation) > ubiquitin-ligase E3 activities > RBR-type E3 ligase activities > plant-specific E3 ubiquitin ligase (RSL/RFA)
Species: Physcomitrium patens
Database: MapMan bin assignment (MapMan store resource 542)
Identifier: 19.2.2.1.4.4.4
Parent bin: Protein homeostasis > ubiquitin-proteasome system > ubiquitin-fold protein conjugation > ubiquitin conjugation (ubiquitylation) > ubiquitin-ligase E3 activities > RBR-type E3 ligase activities

Genes assigned to this bin (4):
pp3c8_11630v3.1, pp3c16_13540v3.1, pp3c5_8660v3.1, pp3c3_13290v3.1
